# Lipoic acid metabolism - Acetobacter sp. JWB
KEGG pathway acet00785
Organism: Acetobacter sp. JWB (Prokaryotes > Bacteria > Alphaproteobacteria > Acetobacter)
Derived from the reference map by orthology, which does not show that the pathway is active here.
Class: Metabolism > Metabolism of cofactors and vitamins

## Pyruvate oxidation, pyruvate => acetyl-CoA (module M00307, complete in this genome)
1) Pyruvate + Thiamin diphosphate => 2-(alpha-Hydroxyethyl)thiamine diphosphate. Pyruvate + Thiamin diphosphate <=> 2-(alpha-Hydroxyethyl)thiamine diphosphate + CO2 (R00014, EC 1.2.4.1). Catalysed by pyruvate dehydrogenase E1 component subunit alpha: pdhA (DS739_06325); pyruvate dehydrogenase E1 component subunit beta: DS739_06320.
2) 2-(alpha-Hydroxyethyl)thiamine diphosphate + Enzyme N6-(lipoyl)lysine <=> [Dihydrolipoyllysine-residue acetyltransferase] S-acetyldihydrolipoyllysine + Thiamin diphosphate (R03270, EC 1.2.4.1). Catalysed by pyruvate dehydrogenase E1 component subunit alpha: pdhA; pyruvate dehydrogenase E1 component subunit beta: DS739_06320.
3) [Dihydrolipoyllysine-residue acetyltransferase] S-acetyldihydrolipoyllysine => Acetyl-CoA + Enzyme N6-(dihydrolipoyl)lysine. Acetyl-CoA + Enzyme N6-(dihydrolipoyl)lysine <=> CoA + [Dihydrolipoyllysine-residue acetyltransferase] S-acetyldihydrolipoyllysine (R02569, EC 2.3.1.12). Catalysed by pyruvate dehydrogenase E2 component (dihydrolipoyllysine-residue acetyltransferase): DS739_02945, DS739_06315.
* Alternative to steps 1-3: Pyruvate => Acetyl-CoA. Pyruvate + CoA + NAD+ <=> Acetyl-CoA + CO2 + NADH + H+ (R00209, EC 1.2.1.104). Catalysed by pyruvate dehydrogenase E1 component subunit alpha: pdhA; pyruvate dehydrogenase E1 component subunit beta: DS739_06320; dihydrolipoyl dehydrogenase: lpdA (DS739_06310), DS739_04030; pyruvate dehydrogenase E2 component (dihydrolipoyllysine-residue acetyltransferase): DS739_02945, DS739_06315. Alternatively: 2 Reduced ferredoxin + Acetyl-CoA + CO2 + 2 H+ <=> 2 Oxidized ferredoxin + Pyruvate + CoA (R01196, EC 1.2.7.1). Catalysed by pyruvate-ferredoxin/flavodoxin oxidoreductase: nifJ (DS739_07635). Alternatively: Pyruvate + CoA + Oxidized flavodoxin <=> Acetyl-CoA + CO2 + Reduced flavodoxin (R10866, EC 1.2.8.1). Catalysed by pyruvate-ferredoxin/flavodoxin oxidoreductase: nifJ.
4) Enzyme N6-(dihydrolipoyl)lysine <=> Enzyme N6-(lipoyl)lysine. Enzyme N6-(dihydrolipoyl)lysine + NAD+ <=> Enzyme N6-(lipoyl)lysine + NADH + H+ (R07618, EC 1.8.1.4). Catalysed by dihydrolipoyl dehydrogenase: lpdA, DS739_04030.

## Lipoic acid biosynthesis, plants and bacteria, octanoyl-ACP => dihydrolipoyl-E2/H (module M00881, complete in this genome)
1) Octanoyl-[acp] => [Lipoyl-carrier protein E2]-N6-octanoyl-L-lysine. Octanoyl-[acp] + Lipoyl-carrier protein E2 <=> [Lipoyl-carrier protein E2]-N6-octanoyl-L-lysine + Acyl-carrier protein (R12427, EC 2.3.1.181). Catalysed by lipoyl(octanoyl) transferase: DS739_05815.
2) [Lipoyl-carrier protein E2]-N6-octanoyl-L-lysine => Enzyme N6-(dihydrolipoyl)lysine. [Lipoyl-carrier protein E2]-N6-octanoyl-L-lysine + [Fe-S] cluster scaffold protein carrying a [4Fe-4S]2+ cluster + 2 S-Adenosyl-L-methionine + 2 Reduced [2Fe-2S] ferredoxin + 8 H+ <=> Enzyme N6-(dihydrolipoyl)lysine + [Fe-S] cluster scaffold protein + 2 Hydrogen sulfide + 4 Fe2+ + 2 L-Methionine + 2 5'-Deoxyadenosine + 2 Oxidized [2Fe-2S] ferredoxin (R12423, EC 2.8.1.8). Catalysed by lipoyl synthase: lipA (DS739_06305).
3) From the substrate of step 1: Octanoyl-[acp] => [Glycine cleavage system H]-N6-octanoyl-L-lysine. Octanoyl-[acp] + Glycine cleavage system H <=> [Glycine cleavage system H]-N6-octanoyl-L-lysine + Acyl-carrier protein (R12428, EC 2.3.1.181). Catalysed by lipoyl(octanoyl) transferase: DS739_05815.
4) [Glycine cleavage system H]-N6-octanoyl-L-lysine => Dihydrolipoylprotein. [Glycine cleavage system H]-N6-octanoyl-L-lysine + [Fe-S] cluster scaffold protein carrying a [4Fe-4S]2+ cluster + 2 S-Adenosyl-L-methionine + 2 Reduced [2Fe-2S] ferredoxin + 8 H+ <=> Dihydrolipoylprotein + [Fe-S] cluster scaffold protein + 2 Hydrogen sulfide + 4 Fe2+ + 2 L-Methionine + 2 5'-Deoxyadenosine + 2 Oxidized [2Fe-2S] ferredoxin (R12424, EC 2.8.1.8). Catalysed by lipoyl synthase: lipA.

## Glycine cleavage system (module M00621, complete in this genome)
1) Glycine + Lipoylprotein <=> [Protein]-S8-aminomethyldihydrolipoyllysine + CO2 (R03425, EC 1.4.4.2). Catalysed by glycine cleavage system P protein (glycine dehydrogenase): gcvP (DS739_11780).
2) [Protein]-S8-aminomethyldihydrolipoyllysine + Tetrahydrofolate <=> Dihydrolipoylprotein + 5,10-Methylenetetrahydrofolate + Ammonia (R04125, EC 2.1.2.10). Catalysed by glycine cleavage system T protein (aminomethyltransferase): DS739_11790.
3) Dihydrolipoylprotein <=> Lipoylprotein. Dihydrolipoylprotein + NAD+ <=> Lipoylprotein + NADH + H+ (R03815, EC 1.8.1.4). Catalysed by dihydrolipoyl dehydrogenase: lpdA, DS739_04030.
4) From the substrate of step 2: Glycine + Tetrahydrofolate => Ammonia + 5,10-Methylenetetrahydrofolate. Glycine + Tetrahydrofolate + NAD+ <=> 5,10-Methylenetetrahydrofolate + Ammonia + CO2 + NADH + H+ (R01221, EC 1.4.1.27). Catalysed by glycine cleavage system P protein (glycine dehydrogenase): gcvP; dihydrolipoyl dehydrogenase: lpdA, DS739_04030; glycine cleavage system T protein (aminomethyltransferase): DS739_11790; glycine cleavage system H protein: gcvH (DS739_11785).

## Further reactions
* 2-Oxoglutarate + Thiamin diphosphate => 3-Carboxy-1-hydroxypropyl-ThPP. 2-Oxoglutarate + Thiamin diphosphate <=> 3-Carboxy-1-hydroxypropyl-ThPP + CO2 (R00621, EC 1.2.4.2). Catalysed by 2-oxoglutarate dehydrogenase E1 component: DS739_04020.
* 3-Carboxy-1-hydroxypropyl-ThPP + Enzyme N6-(lipoyl)lysine <=> [Dihydrolipoyllysine-residue succinyltransferase] S-succinyldihydrolipoyllysine + Thiamin diphosphate (R03316, EC 1.2.4.2). Catalysed by 2-oxoglutarate dehydrogenase E1 component: DS739_04020.
* [Dihydrolipoyllysine-residue succinyltransferase] S-glutaryldihydrolipoyllysine => Enzyme N6-(dihydrolipoyl)lysine + Glutaryl-CoA. Glutaryl-CoA + Enzyme N6-(dihydrolipoyl)lysine <=> CoA + [Dihydrolipoyllysine-residue succinyltransferase] S-glutaryldihydrolipoyllysine (R02571, EC 2.3.1.61). Catalysed by 2-oxoglutarate dehydrogenase E2 component (dihydrolipoamide succinyltransferase): DS739_04025.
* [Dihydrolipoyllysine-residue succinyltransferase] S-succinyldihydrolipoyllysine => Succinyl-CoA + Enzyme N6-(dihydrolipoyl)lysine. Succinyl-CoA + Enzyme N6-(dihydrolipoyl)lysine <=> CoA + [Dihydrolipoyllysine-residue succinyltransferase] S-succinyldihydrolipoyllysine (R02570, EC 2.3.1.61). Catalysed by 2-oxoglutarate dehydrogenase E2 component (dihydrolipoamide succinyltransferase): DS739_04025.

## Compounds on the reference map, across all species
CO2; Ammonia; Pyruvate; Acetyl-CoA; 2-Oxoglutarate; Glycine; Thiamin diphosphate; Succinyl-CoA; Tetrahydrofolate; 3-Methyl-2-oxobutanoic acid; 5,10-Methylenetetrahydrofolate; 4-Methyl-2-oxopentanoate; 2-Oxoadipate; Glutaryl-CoA; 2-Methylpropanoyl-CoA; (S)-3-Methyl-2-oxopentanoic acid; [Protein]-S8-aminomethyldihydrolipoyllysine; Octanoyl-CoA; Lipoylprotein; Dihydrolipoate; 3-Methylbutanoyl-CoA; Dihydrolipoylprotein; 2-(alpha-Hydroxyethyl)thiamine diphosphate; 3-Carboxy-1-hydroxypropyl-ThPP; Octanoyl-[acp]; [Dihydrolipoyllysine-residue succinyltransferase] S-glutaryldihydrolipoyllysine; Octanoic acid; Enzyme N6-(lipoyl)lysine; Enzyme N6-(dihydrolipoyl)lysine; 3-Methyl-1-hydroxybutyl-ThPP; [Dihydrolipoyllysine-residue (2-methylpropanoyl)transferase] S-(3-methylbutanoyl)dihydrolipoyllysine; 2-Methyl-1-hydroxypropyl-ThPP; [Dihydrolipoyllysine-residue (2-methylpropanoyl)transferase] S-(2-methylpropanoyl)dihydrolipoyllysine; 2-Methyl-1-hydroxybutyl-ThPP; [Dihydrolipoyllysine-residue (2-methylpropanoyl)transferase] S-(2-methylbutanoyl)dihydrolipoyllysine; (S)-2-Methylbutanoyl-CoA; Lipoyl-AMP; (R)-Lipoate; [Dihydrolipoyllysine-residue succinyltransferase] S-succinyldihydrolipoyllysine; [Dihydrolipoyllysine-residue acetyltransferase] S-acetyldihydrolipoyllysine; [Glycine cleavage system H]-N6-octanoyl-L-lysine; [Lipoyl-carrier protein E2]-N6-octanoyl-L-lysine; Dihydrolipoyl-AMP; 4-Carboxy-1-hydroxybutyryl-ThPP

## Modules complete in this genome
* Glycine cleavage system (M00621)
* Pyruvate oxidation, pyruvate => acetyl-CoA (M00307)
* Lipoic acid biosynthesis, plants and bacteria, octanoyl-ACP => dihydrolipoyl-E2/H (M00881)

## Related pathways
* Citrate cycle (TCA cycle); Fatty acid biosynthesis; Glycine, serine and threonine metabolism; Valine, leucine and isoleucine degradation; Lysine degradation; Pyruvate metabolism
